Ligand: EPHA4
Organism: Sus scrofa

Receptors in cell-cell communication lists:
EFNA1 (Ephrin-A1): listed by ConnectomeDB2025; inferred from the human pair; PMID 22568954
EFNA2: listed by ConnectomeDB2025; inferred from the human pair; PMID 22568954
EFNA3: listed by ConnectomeDB2025; inferred from the human pair; PMID 22568954
EFNA4: listed by ConnectomeDB2025; inferred from the human pair; PMID 22568954
EFNA5: listed by ConnectomeDB2025; inferred from the human pair; PMID 22568954, 23959867
EFNB1: listed by ConnectomeDB2025; inferred from the human pair; PMID 22568954
EFNB2: listed by ConnectomeDB2025; inferred from the human pair; PMID 22568954
EFNB3: listed by ConnectomeDB2025; inferred from the human pair; PMID 22568954